Organism: Musa acuminata
Source: MapMan bin assignment (PLAZA 5.0)

Genes assigned to this bin (1):
- Ma05_g12210

MapMan bin: Protein modification > lipidation > glycophosphatidylinositol (GPI) anchor addition > GPI pre-assembly > GPI N-acetylglucosamine transferase complex > component PIG-Q
Identifier: 18.3.4.1.1.5
Parent bin: Protein modification > lipidation > glycophosphatidylinositol (GPI) anchor addition > GPI pre-assembly > GPI N-acetylglucosamine transferase complex
